CTP biosynthesis via de novo pathway in Tetranychus urticae

Class: Pyrimidine metabolism. Proteins placed by automatic annotation (unreviewed entries).

Sub-pathway: CTP from UDP
Step 2 of 2: CTP synthase (glutamine hydrolyzing) (EC 6.3.4.2). Genes: 107364859 (T1JU16)
  UTP + L-glutamine + ATP + H2O = CTP + L-glutamate + ADP + phosphate + 2 H(+) [RHEA:26426]
